Organism: Lupinus albus
Source: MapMan bin assignment (PLAZA 5.0)

Biosynthesis (8):
Lalb_Chr14g0361871, Lalb_Chr21g0315321, Lalb_Chr01g0018481, Lalb_Chr13g0301511, Lalb_Chr13g0301481, Lalb_Chr13g0301531, Lalb_Chr13g0301501, Lalb_Chr08g0244211

MapMan bin: Cell wall organisation > pectin > xylogalacturonan
Identifier: 21.3.4
Parent bin: Cell wall organisation > pectin
Child terms with annotated genes: Cell wall organisation > pectin > xylogalacturonan > biosynthesis (8)
